Folate biosynthesis - Amygdalobacter nucleatus
KEGG pathway anq00790
Organism: Amygdalobacter nucleatus (Prokaryotes > Bacteria > Clostridia > Amygdalobacter)
The steps and any description are KEGG's general ones. This genome's genes are matched to them by orthology.
Class: Metabolism > Metabolism of cofactors and vitamins

Reactions:
  Dihydrofolate <=> Tetrahydrofolate. Tetrahydrofolate + NAD+ <=> Dihydrofolate + NADH + H+ (R00936, EC 1.5.1.3). Catalysed by dihydrofolate reductase: PYS63_01795.
  Dihydrofolate <=> Tetrahydrofolate. Tetrahydrofolate + NADP+ <=> Dihydrofolate + NADPH + H+ (R00939, EC 1.5.1.3). Catalysed by dihydrofolate reductase: PYS63_01795.
  Dihydrofolate <=> Folate. Dihydrofolate + NAD+ <=> Folate + NADH + H+ (R02235, EC 1.5.1.3). Catalysed by dihydrofolate reductase: PYS63_01795.
  Folate => Tetrahydrofolate. Tetrahydrofolate + 2 NAD+ <=> Folate + 2 NADH + 2 H+ (R00937, EC 1.5.1.3). Catalysed by dihydrofolate reductase: PYS63_01795.
  Folate => Tetrahydrofolate. Tetrahydrofolate + 2 NADP+ <=> Folate + 2 NADPH + 2 H+ (R00940, EC 1.5.1.3). Catalysed by dihydrofolate reductase: PYS63_01795.
  Dihydrofolate <=> Folate. Dihydrofolate + NADP+ <=> Folate + NADPH + H+ (R02236, EC 1.5.1.3). Catalysed by dihydrofolate reductase: PYS63_01795.
  7,8-Dihydrobiopterin => Tetrahydrobiopterin. Tetrahydrobiopterin + NADP+ <=> 7,8-Dihydrobiopterin + NADPH + H+ (R11765, EC 1.5.1.3). Catalysed by dihydrofolate reductase: PYS63_01795.
